# Protein translocation > mitochondrion > outer mitochondrion membrane SAM insertion system

Organism: Calamus simplicifolius
Source: MapMan bin assignment (PLAZA 5.0)

Protein translocation > mitochondrion > outer mitochondrion membrane SAM insertion system > component SAM/Tob55 (3):
CALSI_Maker00031361, CALSI_Maker00032197, CALSI_Maker00036090

Protein translocation > mitochondrion > outer mitochondrion membrane SAM insertion system > component Metaxin (1):
CALSI_Maker00002181

Identifier: 23.2.2
Parent bin: Protein translocation > mitochondrion
Child terms with annotated genes: Protein translocation > mitochondrion > outer mitochondrion membrane SAM insertion system > component SAM/Tob55 (3); Protein translocation > mitochondrion > outer mitochondrion membrane SAM insertion system > component Metaxin (1)
